Organism: Carica papaya
Source: MapMan bin assignment (PLAZA 5.0)

Genes assigned to this bin (6):
Cpa.g.c29408.2, Cpa.g.sc108.9, Cpa.g.c33436.2, Cpa.g.sc168.10, Cpa.g.sc3.127, Cpa.g.sc70.119

MapMan bin: Nutrient uptake > metal homeostasis > iron > chelation-based strategy uptake > ferric cation-chelator transporter (YSL)
Identifier: 25.4.2.2.2
Parent bin: Nutrient uptake > metal homeostasis > iron > chelation-based strategy uptake
